Organism: Acetobacter vaccinii. Proteins placed by automatic annotation (unreviewed entries).

Sub-pathway: 2-hydroxy-3-oxobutyl phosphate from D-ribulose 5-phosphate
Step 1 of 1: 3,4-dihydroxy-2-butanone-4-phosphate synthase (EC 4.1.99.12); GTP cyclohydrolase II (EC 3.5.4.25). Genes: ribB (FLP30_09340, A0A5C1YPL0)
  D-ribulose 5-phosphate = (2S)-2-hydroxy-3-oxobutyl phosphate + formate + H(+) [RHEA:18457]
  GTP + 4 H2O = 2,5-diamino-6-hydroxy-4-(5-phosphoribosylamino)-pyrimidine + formate + 2 phosphate + 3 H(+) [RHEA:23704]

Sub-pathway: riboflavin from 2-hydroxy-3-oxobutyl phosphate and 5-amino-6-(D-ribitylamino)uracil
Step 1 of 2: 6,7-dimethyl-8-ribityllumazine synthase (EC 2.5.1.78). Genes: ribH (FLP30_09345, A0A5C1YSX3)
  (2S)-2-hydroxy-3-oxobutyl phosphate + 5-amino-6-(D-ribitylamino)uracil = 6,7-dimethyl-8-(1-D-ribityl)lumazine + phosphate + 2 H2O + H(+) [RHEA:26152]

Not placed at a step:
Other members. Genes: ribD (FLP30_09330, A0A5C1YU23)

Pathway: riboflavin biosynthesis (cofactor biosynthesis) in Acetobacter vaccinii.
